# Amino acid metabolism > biosynthesis > shikimate family > shikimate pathway > chorismate synthase

Organism: Oryza brachyantha
Source: MapMan bin assignment (PLAZA 5.0)

Genes assigned to this bin (1):
- OB03G21150

Identifier: 4.1.5.1.6
Parent bin: Amino acid metabolism > biosynthesis > shikimate family > shikimate pathway
